L-aspartate biosynthesis

Organism: Anacardium occidentale
Source: CashewCyc enzyme list, placed on PMN pathways by enzyme name (computationally predicted pathway/genome database)

Steps:
1. oxaloacetate + L-glutamate <=> L-aspartate + 2-oxoglutarate (EC 2.6.1.1; ASPAMINOTRANS-RXN)
   enzyme: aspartate transaminase, encoded by Anaoc.0014s0684, Anaoc.0014s0683, Anaoc.0001s0250, Anaoc.0018s0348, Anaoc.0001s1167, Anaoc.0022s0094, Anaoc.0013s0084, Anaoc.1296s0003, Anaoc.0805s0003, Anaoc.0013s0344, Anaoc.0013s0617, Anaoc.0843s0007, Anaoc.0013s0345

Genes (13): Anaoc.0014s0684, Anaoc.0014s0683, Anaoc.0001s0250, Anaoc.0018s0348, Anaoc.0001s1167, Anaoc.0022s0094, Anaoc.0013s0084, Anaoc.1296s0003, Anaoc.0805s0003, Anaoc.0013s0344, Anaoc.0013s0617, Anaoc.0843s0007, Anaoc.0013s0345

Identifier: ASPARTATESYN-PWY
Synonyms: L-aspartate biosynthesis and degradation
Pathway class: L-aspartate Biosynthesis
Part of: superpathway of L-threonine biosynthesis; superpathway of L-isoleucine biosynthesis I
Linked pathways: L-aspartate -> L-homoserine biosynthesis -> NAD de novo biosynthesis I (from aspartate) -> Amino Acid Biosynthesis -> phosphopantothenate biosynthesis I; oxaloacetate -> TCA cycle I (prokaryotic)
Evidence in the reference record: experimental

Summary (from the reference record of this pathway):
In addition to be a building block for protein synthesis, aspartate, along with glutamate, glutamine, and asparagine are used to transport nitrogen through out the plant, and they represent 70% total free amino acids in Arabidopsis. Nitrogen is first assimilated from the soil into glutamine and glutamate via glutamine synthetase and glutamate synthase, and later into aspartate and asparagine via aspartate aminotransferase and asparagine synthetase. There are six genes in Arabidopsis that encode aspartate aminotransferase, two for the cytosolic isoform (ASP2 and ASP4), two (ASP5 and AtAAT) for the chloroplast, one (ASP1) for mitochondrial, and one (ASP3) for peroxisomal. ASP2 encodes the major cytosolic isoform. It is responsible for synthesizing the bulk of aspartate in the light, which supplies the precursor for asparagine synthesis in the dark[PMID 12068109]. The chloroplast, mitochondrial and peroxisomal isoforms, along with malate dehydrogenase, are predicted to be involved in shuttling reducing powers (NADH) between subcellular compartments via the malate-aspartate shuttle[PMID 16623902].
